DNA damage response > DNA repair polymerase activities > DNA polymerase (REV1)
Cucumis sativus, MapMan bin assignment (MapMan store resource 536)

Identifier: 14.2.5
Parent bin: DNA damage response > DNA repair polymerase activities

Genes assigned to this bin (1):
- csav3_7g008100
